Retrograde endocannabinoid signaling - Bos mutus (wild yak)
KEGG pathway bom04723
Organism: Bos mutus (wild yak) (Eukaryotes > Animals > Mammals > Artiodactyla)
Derived from the reference map by orthology, which does not show that the pathway is active here.
Class: Organismal Systems > Nervous system

Interactions and regulation (reference wiring, genes placed by orthology)
L-Glutamate activates GRIA1 group (GRIA1, GRIA2, GRIA3, GRIA4) and GRM1/GRM5.
GRM1/GRM5 activates GNAQ.
GNAQ activates PLCB4 group (PLCB4, PLCB1, PLCB3, PLCB2).
PLCB4 group activates Diacylglycerol.
Diacylglycerol activates PRKCA/PRKCB/PRKCG.
D-myo-Inositol 1,4,5-trisphosphate activates ITPR1/ITPR2/ITPR3.
Calcium cation activates PRKCA/PRKCB/PRKCG.
2-Arachidonoylglycerol activates CNR1.
CNR1 activates GNAI1 group (GNAI1, GNAI2, GNAI3, GNAO1, GNB1, GNB2, GNB3, GNB4, GNB5, GNG2, GNG3, GNG4, GNG5, GNG7, GNG8, GNG10, GNG11, GNG14, GNG12, GNG13, GNGT1, GNGT2, 102269855 [GNG5]).
GNAI1 group activates KCNJ3 group (KCNJ3, KCNJ6, KCNJ9, KCNJ5) and MAPK3 group (MAPK3, MAPK1, MAPK9, MAPK10, MAPK8, MAPK13, MAPK14, MAPK12, MAPK11).
GNAI1 group inhibits CACNA1A/CACNA1B and ADCY1 group (ADCY1, ADCY2, ADCY3, ADCY4, ADCY5, ADCY6, ADCY7, ADCY8, ADCY9).
Anandamide activates CNR1.
ADCY1 group activates 3',5'-Cyclic AMP.
3',5'-Cyclic AMP activates PRKACB/PRKACA.
2-Arachidonoylglycerol is linked to CNR1 (relation type not given).
CNR1 is linked to GNAI1 group (relation type not given).
GNAI1 group is linked to ADCY1 group (relation type not given).
ADCY1 group is linked to 3',5'-Cyclic AMP (relation type not given).
3',5'-Cyclic AMP is linked to PRKACB/PRKACA (relation type not given).
PRKACB/PRKACA inhibits ND1 group (ND1, ND2, ND3, ND4, ND4L, ND5, ND6, NDUFV1, NDUFV2, NDUFV3, NDUFA1, NDUFA2, NDUFA3, COXFA4, COXFA4L2, NDUFA5, NDUFA6, NDUFA7, NDUFA8, NDUFA9, NDUFA10, NDUFAB1, NDUFA11, NDUFA12, NDUFA13, NDUFB1, NDUFB2, NDUFB3, NDUFB4, NDUFB5, NDUFB6, NDUFB7, NDUFB8, NDUFB9, NDUFB10, NDUFB11, NDUFS1, NDUFS2, NDUFS3, NDUFS4, NDUFS5, NDUFS6, NDUFS7, NDUFS8, NDUFC1, NDUFC2, 102287341 [NDUFA1], 102278402 [NDUFA5], 102269545 [NDUFAB1], 102287792 [NDUFA12], 102270846 [NDUFB4], 102270261 [NDUFB8]).
Anandamide is linked to CNR1 (relation type not given).

Genes
MGLL (102286342): monoglyceride lipase [K01054; EC 3.1.1.23]
PRKCA (102278724): protein kinase C alpha type isoform X1 [K02677; EC 2.7.11.13]
ND1 (22161779): NADH dehydrogenase subunit 1 [K03878; EC 7.1.1.2]
ND2 (22161767): NADH dehydrogenase subunit 2 [K03879; EC 7.1.1.2]
ND3 (22161773): NADH dehydrogenase subunit 3 [K03880; EC 7.1.1.2]
ND4 (22161775): NADH dehydrogenase subunit 4 [K03881; EC 7.1.1.2]
ND4L (22161774): NADH dehydrogenase subunit 4L [K03882; EC 7.1.1.2]
ND5 (22161776): NADH dehydrogenase subunit 5 [K03883; EC 7.1.1.2]
ND6 (22161777): NADH dehydrogenase subunit 6 [K03884; EC 7.1.1.2]
NDUFS1 (102269675): LOW QUALITY PROTEIN: NADH-ubiquinone oxidoreductase 75 kDa subunit, mitochondrial [K03934; EC 7.1.1.2]
NDUFS2 (102274147): NADH dehydrogenase [ubiquinone] iron-sulfur protein 2, mitochondrial isoform X1 [K03935; EC 7.1.1.2]
NDUFS3 (102281347): NADH dehydrogenase [ubiquinone] iron-sulfur protein 3, mitochondrial [K03936; EC 7.1.1.2]
NDUFS4 (102275372): NADH dehydrogenase [ubiquinone] iron-sulfur protein 4, mitochondrial isoform X2 [K03937]
NDUFS5 (102282129): NADH dehydrogenase [ubiquinone] iron-sulfur protein 5 [K03938]
NDUFS6 (106700772): NADH dehydrogenase [ubiquinone] iron-sulfur protein 6, mitochondrial [K03939]
NDUFS7 (102277555): NADH dehydrogenase [ubiquinone] iron-sulfur protein 7, mitochondrial [K03940; EC 7.1.1.2]
NDUFS8 (102286718): NADH dehydrogenase [ubiquinone] iron-sulfur protein 8, mitochondrial isoform X1 [K03941; EC 7.1.1.2]
NDUFV1 (102272484): NADH dehydrogenase [ubiquinone] flavoprotein 1, mitochondrial [K03942; EC 7.1.1.2]
NDUFV2 (102276453): NADH dehydrogenase [ubiquinone] flavoprotein 2, mitochondrial [K03943; EC 7.1.1.2]
NDUFV3 (102285119): NADH dehydrogenase [ubiquinone] flavoprotein 3, mitochondrial isoform X2 [K03944]
NDUFA1 (102279499): NADH dehydrogenase [ubiquinone] 1 alpha subcomplex subunit 1 [K03945]
102287341: NADH dehydrogenase [ubiquinone] 1 alpha subcomplex subunit 1-like [K03945]
NDUFA2 (102285927): NADH dehydrogenase [ubiquinone] 1 alpha subcomplex subunit 2 [K03946]
NDUFA3 (102287118): NADH:ubiquinone oxidoreductase subunit A3 [K03947]
COXFA4 (102278208): cytochrome c oxidase subunit NDUFA4 [K03948]
COXFA4L2 (102286782): NADH dehydrogenase [ubiquinone] 1 alpha subcomplex subunit 4-like 2 [K03948]
102278402: NADH dehydrogenase [ubiquinone] 1 alpha subcomplex subunit 5-like [K03949]
NDUFA5 (102282910): NADH dehydrogenase [ubiquinone] 1 alpha subcomplex subunit 5 [K03949]
NDUFA6 (102281197): NADH dehydrogenase [ubiquinone] 1 alpha subcomplex subunit 6 [K03950]
NDUFA7 (102275104): NADH dehydrogenase [ubiquinone] 1 alpha subcomplex subunit 7 [K03951]
NDUFA8 (102286379): NADH dehydrogenase [ubiquinone] 1 alpha subcomplex subunit 8 [K03952]
NDUFA9 (102270113): NADH dehydrogenase [ubiquinone] 1 alpha subcomplex subunit 9, mitochondrial [K03953]
NDUFA10 (102271415): LOW QUALITY PROTEIN: NADH dehydrogenase [ubiquinone] 1 alpha subcomplex subunit 10, mitochondrial [K03954]
102269545: acyl carrier protein, mitochondrial-like [K03955]
NDUFAB1 (102271332): acyl carrier protein, mitochondrial [K03955]
NDUFA11 (102271827): NADH dehydrogenase [ubiquinone] 1 alpha subcomplex subunit 11 [K03956]
NDUFB1 (102278125): NADH:ubiquinone oxidoreductase subunit B1 [K03957]
NDUFB2 (102278908): NADH dehydrogenase [ubiquinone] 1 beta subcomplex subunit 2, mitochondrial [K03958]
NDUFB3 (102283359): NADH dehydrogenase [ubiquinone] 1 beta subcomplex subunit 3 isoform X2 [K03959]
102270846: NADH dehydrogenase [ubiquinone] 1 beta subcomplex subunit 4 [K03960]
NDUFB4 (102274842): NADH dehydrogenase [ubiquinone] 1 beta subcomplex subunit 4 [K03960]
NDUFB5 (102277192): NADH dehydrogenase [ubiquinone] 1 beta subcomplex subunit 5, mitochondrial [K03961]
NDUFB6 (102277839): NADH dehydrogenase [ubiquinone] 1 beta subcomplex subunit 6 [K03962]
NDUFB7 (102279407): NADH dehydrogenase [ubiquinone] 1 beta subcomplex subunit 7 [K03963]
102270261: NADH dehydrogenase (ubiquinone) 1 beta subcomplex subunit 8 [K03964]
NDUFB8 (102285299): NADH dehydrogenase [ubiquinone] 1 beta subcomplex subunit 8, mitochondrial [K03964]
NDUFB9 (102287778): NADH dehydrogenase [ubiquinone] 1 beta subcomplex subunit 9 isoform X2 [K03965]
NDUFB10 (102282668): NADH dehydrogenase [ubiquinone] 1 beta subcomplex subunit 10 [K03966]
NDUFC1 (102278157): NADH dehydrogenase [ubiquinone] 1 subunit C1, mitochondrial [K03967]
NDUFC2 (102277732): NADH dehydrogenase [ubiquinone] 1 subunit C2 [K03968]
CNR1 (102270153): cannabinoid receptor 1 [K04277]
CACNA1A (102266763): LOW QUALITY PROTEIN: voltage-dependent P/Q-type calcium channel subunit alpha-1A [K04344]
PRKACB (102269124): cAMP-dependent protein kinase catalytic subunit beta isoform X1 [K04345; EC 2.7.11.11]
PRKACA (102281757): LOW QUALITY PROTEIN: cAMP-dependent protein kinase catalytic subunit alpha [K04345; EC 2.7.11.11]
GNG14 (102271265): guanine nucleotide-binding protein G(I)/G(S)/G(O) subunit gamma-7 [K04347]
GNG12 (102287427): guanine nucleotide-binding protein G(I)/G(S)/G(O) subunit gamma-12 [K04347]
MAPK3 (102272368): mitogen-activated protein kinase 3 [K04371; EC 2.7.11.24]
MAPK1 (102284931): mitogen-activated protein kinase 1 [K04371; EC 2.7.11.24]
MAPK9 (102266960): mitogen-activated protein kinase 9 isoform X1 [K04440; EC 2.7.11.24]
MAPK10 (102272421): mitogen-activated protein kinase 10 [K04440; EC 2.7.11.24]
MAPK8 (102277976): mitogen-activated protein kinase 8 isoform X1 [K04440; EC 2.7.11.24]
MAPK13 (102271030): mitogen-activated protein kinase 13 isoform X1 [K04441; EC 2.7.11.24]
MAPK14 (102271320): mitogen-activated protein kinase 14 isoform X1 [K04441; EC 2.7.11.24]
MAPK12 (102285848): LOW QUALITY PROTEIN: mitogen-activated protein kinase 12 [K04441; EC 2.7.11.24]
MAPK11 (106701244): mitogen-activated protein kinase 11 isoform X1 [K04441; EC 2.7.11.24]
GNAO1 (102280695): G protein subunit alpha o1 [K04534]
GNB1 (102270539): guanine nucleotide-binding protein G(I)/G(S)/G(T) subunit beta-1 [K04536]
GNB2 (102272842): guanine nucleotide-binding protein G(I)/G(S)/G(T) subunit beta-2 [K04537]
GNB4 (102275603): guanine nucleotide-binding protein subunit beta-4 [K04538]
GNB5 (102273730): guanine nucleotide-binding protein subunit beta-5 [K04539]
GNG3 (102271562): guanine nucleotide-binding protein G(I)/G(S)/G(O) subunit gamma-3 [K04540]
GNG4 (102279686): guanine nucleotide-binding protein G(I)/G(S)/G(O) subunit gamma-4 [K04541]
GNG5 (102266890): guanine nucleotide-binding protein G(I)/G(S)/G(O) subunit gamma-5 [K04542]
102269855: guanine nucleotide-binding protein G(I)/G(S)/G(O) subunit gamma-5 [K04542]
GNG7 (102266700): guanine nucleotide-binding protein G(I)/G(S)/G(O) subunit gamma-7 [K04543]
GNG8 (106701100): guanine nucleotide-binding protein G(I)/G(S)/G(O) subunit gamma-8 [K04544]
GNG10 (106701364): guanine nucleotide-binding protein G(I)/G(S)/G(O) subunit gamma-10 [K04545]
GNG11 (102266636): guanine nucleotide-binding protein G(I)/G(S)/G(O) subunit gamma-11 [K04546]
GNG13 (102287565): guanine nucleotide-binding protein G(I)/G(S)/G(O) subunit gamma-13 [K04547]
GNGT1 (102266141): guanine nucleotide-binding protein G(T) subunit gamma-T1 isoform X1 [K04548]
GNGT2 (102270926): guanine nucleotide-binding protein G(I)/G(S)/G(O) subunit gamma-T2 [K04549]
GRM1 (102280395): metabotropic glutamate receptor 1 isoform X1 [K04603]
GRM5 (102273282): metabotropic glutamate receptor 5 [K04604]
GNAI1 (102273920): G protein subunit alpha i1 [K04630]
GNAI2 (102274651): G protein subunit alpha i2 [K04630]
GNAI3 (102285228): G protein subunit alpha i3 [K04630]
GNAQ (102287414): G protein subunit alpha q [K04634]
CACNA1B (102266839): voltage-dependent N-type calcium channel subunit alpha-1B isoform X1 [K04849]
CACNA1C (102277590): voltage-dependent L-type calcium channel subunit alpha-1C isoform X1 [K04850]
CACNA1D (102271623): voltage-dependent L-type calcium channel subunit alpha-1D isoform X5 [K04851]
CACNA1F (102286805): voltage-dependent L-type calcium channel subunit alpha-1F isoform X1 [K04853]
CACNA1S (102272241): voltage-dependent L-type calcium channel subunit alpha-1S [K04857]
ITPR1 (102269088): inositol 1,4,5-trisphosphate-gated calcium channel ITPR1 isoform X1 [K04958]
ITPR2 (102269013): inositol 1,4,5-trisphosphate-gated calcium channel ITPR2 isoform X1 [K04959]
ITPR3 (102271039): inositol 1,4,5-trisphosphate-gated calcium channel ITPR3 [K04960]
KCNJ3 (102269266): potassium voltage-gated channel subfamily J member 3 [K04997]
KCNJ5 (102266376): potassium voltage-gated channel subfamily J member 5 [K04999]
KCNJ6 (102274100): potassium voltage-gated channel subfamily J member 6 [K05000]
KCNJ9 (102271283): potassium voltage-gated channel subfamily J member 9 [K05002]
GABRA1 (102264519): gamma-aminobutyric acid receptor subunit alpha [K05175]
GABRA4 (102265126): gamma-aminobutyric acid receptor subunit alpha [K05175]
GABRA2 (102267010): gamma-aminobutyric acid receptor subunit alpha [K05175]
GABRA3 (102274915): gamma-aminobutyric acid receptor subunit alpha [K05175]
GABRA5 (102284479): gamma-aminobutyric acid receptor subunit alpha [K05175]
GABRA6 (102288326): gamma-aminobutyric acid receptor subunit alpha [K05175]
GABRB1 (102264377): gamma-aminobutyric acid receptor subunit beta [K05181]
GABRB3 (102283649): gamma-aminobutyric acid receptor subunit beta [K05181]
GABRB2 (102287648): gamma-aminobutyric acid receptor subunit beta [K05181]
GABRD (102269968): gamma-aminobutyric acid receptor subunit delta [K05184]
GABRE (102277076): gamma-aminobutyric acid receptor subunit epsilon [K05185]
GABRG1 (102267289): gamma-aminobutyric acid receptor subunit gamma [K05186]
GABRG2 (102278309): gamma-aminobutyric acid receptor subunit gamma [K05186]
GABRG3 (102281917): gamma-aminobutyric acid receptor subunit gamma [K05186]
GABRP (102288071): gamma-aminobutyric acid receptor subunit pi [K05189]
GABRR2 (102268394): gamma-aminobutyric acid receptor subunit rho [K05190]
GABRR1 (102268663): gamma-aminobutyric acid receptor subunit rho [K05190]
GABRR3 (102270326): gamma-aminobutyric acid receptor subunit rho [K05190]
GABRQ (102275383): gamma-aminobutyric acid receptor subunit theta [K05192]
GRIA1 (102268808): glutamate ionotropic receptor AMPA type subunit 1 [K05197]
GRIA2 (102281980): glutamate ionotropic receptor AMPA type subunit 2 [K05198]
GRIA3 (102274060): glutamate ionotropic receptor AMPA type subunit 3 [K05199]
GRIA4 (102281705): glutamate ionotropic receptor AMPA type subunit 4 [K05200]
PLCB4 (102264989): 1-phosphatidylinositol 4,5-bisphosphate phosphodiesterase beta-4 isoform X1 [K05858; EC 3.1.4.11]
PLCB1 (102273347): 1-phosphatidylinositol 4,5-bisphosphate phosphodiesterase beta-1 isoform X1 [K05858; EC 3.1.4.11]
PLCB3 (102276260): 1-phosphatidylinositol 4,5-bisphosphate phosphodiesterase beta-3 isoform X1 [K05858; EC 3.1.4.11]
PLCB2 (102278948): LOW QUALITY PROTEIN: 1-phosphatidylinositol 4,5-bisphosphate phosphodiesterase beta-2 [K05858; EC 3.1.4.11]
GNB3 (102281665): guanine nucleotide-binding protein G(I)/G(S)/G(T) subunit beta-3 isoform X3 [K07825]
GNG2 (102266170): guanine nucleotide-binding protein G(I)/G(S)/G(O) subunit gamma-2 [K07826]
ADCY1 (102267116): adenylate cyclase type 1 [K08041; EC 4.6.1.1]
ADCY2 (102274117): adenylate cyclase type 2 [K08042; EC 4.6.1.1]
ADCY3 (102282732): adenylate cyclase type 3 [K08043; EC 4.6.1.1]
ADCY4 (102286168): LOW QUALITY PROTEIN: adenylate cyclase type 4 [K08044; EC 4.6.1.1]
ADCY5 (102276460): adenylate cyclase type 5 [K08045; EC 4.6.1.1]
ADCY6 (102265325): adenylate cyclase type 6 isoform X1 [K08046; EC 4.6.1.1]
ADCY7 (102266966): adenylate cyclase type 7 isoform X1 [K08047; EC 4.6.1.1]
ADCY8 (102272964): adenylate cyclase type 8 isoform X1 [K08048; EC 4.6.1.1]
ADCY9 (102285642): adenylate cyclase type 9 isoform X1 [K08049; EC 4.6.1.1]
NDUFB11 (102282284): NADH dehydrogenase [ubiquinone] 1 beta subcomplex subunit 11, mitochondrial [K11351]
NDUFA12 (102281227): NADH dehydrogenase [ubiquinone] 1 alpha subcomplex subunit 12 [K11352]
102287792: NADH dehydrogenase [ubiquinone] 1 alpha subcomplex subunit 12 [K11352]
NDUFA13 (102268230): NADH dehydrogenase [ubiquinone] 1 alpha subcomplex subunit 13 [K11353]
PTGS2 (102271174): prostaglandin G/H synthase 2 [K11987; EC 1.14.99.1]
SLC17A8 (102274062): solute carrier family 17 member 8 [K12302]
SLC17A6 (102274267): solute carrier family 17 member 6 [K12302]
SLC17A7 (102275739): solute carrier family 17 member 7 [K12302]
ABHD6 (102264967): abhydrolase domain containing 6 [K13700; EC 3.1.1.23]
DAGLB (102272971): diacylglycerol lipase beta [K13806; EC 3.1.1.116]
DAGLA (102275007): diacylglycerol lipase alpha [K13806; EC 3.1.1.116]
NAPEPLD (102267222): N-acyl phosphatidylethanolamine phospholipase D [K13985; EC 3.1.4.54]
SLC32A1 (102280205): solute carrier family 32 member 1 [K15015]
RIMS1 (102271297): regulating synaptic membrane exocytosis 1 [K15291]
FAAH (102283473): fatty acid amide hydrolase [K15528; EC 3.5.1.99]
102288085: vitamin D3 hydroxylase-associated protein [K15528; EC 3.5.1.99]
PRKCB (102274116): protein kinase C beta type isoform X1 [K19662; EC 2.7.11.13]
PRKCG (102265831): protein kinase C gamma type [K19663; EC 2.7.11.13]
